2-deoxy-D-ribose 1-phosphate degradation in Coniochaeta ligniaria NRRL 30616

Class: Carbohydrate degradation. Proteins placed by automatic annotation (unreviewed entries).

Sub-pathway: D-glyceraldehyde 3-phosphate and acetaldehyde from 2-deoxy-alpha-D-ribose 1-phosphate
Step 2 of 2: deoxyribose-phosphate aldolase (EC 4.1.2.4). Genes: CONLIGDRAFT_581587 (A0A1J7JCE7)
  2-deoxy-D-ribose 5-phosphate = D-glyceraldehyde 3-phosphate + acetaldehyde [RHEA:12821]
